# Protein modification > glycosylation > O-linked glycosylation > serine/threonine O-linked glycosylation > O-fucosyltransferase (SPY)

Organism: Physcomitrium patens
Source: MapMan bin assignment (PLAZA 5.0)

Genes assigned to this bin (3):
- LOC112276307 (putative UDP-N-acetylglucosamine--peptide N-acetylglucosaminyltransferase SPINDLY)
- Pp3c1_2450
- Pp3c1_2460

Identifier: 18.1.2.2.1
Parent bin: Protein modification > glycosylation > O-linked glycosylation > serine/threonine O-linked glycosylation
